Phospholipid biosynthesis in Candidatus Methanospirare jalkutatii

Genome GCA_025962715.1 (Euryarchaeota); 1 of 8 orthologous groups present.

- PgpA, Phosphatidylglycerophosphatase A (COG1267; EC 3.1.3.27): N2V74_01720 (UYZ40440.1, 359 aa), N2V74_04140 (UYZ39404.1, 359 aa)
Not found in this genome: PlsB (COG2937), PlsC (COG0204), CdsA (COG0575), Cls (COG1502), Psd (COG0688), PgsA (COG0558), PgpB (COG0671)
